L-proline biosynthesis in Bacteroides reticulotermitis

Class: Amino-acid biosynthesis. Proteins placed by automatic annotation (unreviewed entries).

Sub-pathway: L-glutamate 5-semialdehyde from L-glutamate
Step 1 of 2: glutamate 5-kinase (EC 2.7.2.11). Genes: proB (GGR06_003485, A0A840D216)
  L-glutamate + ATP = L-glutamyl 5-phosphate + ADP [RHEA:14877]
Step 2 of 2: glutamate-5-semialdehyde dehydrogenase (EC 1.2.1.41). Genes: proA (GGR06_003483, A0A840D879)
  L-glutamate 5-semialdehyde + phosphate + NADP(+) = L-glutamyl 5-phosphate + NADPH + H(+) [RHEA:19541]

Sub-pathway: L-proline from L-glutamate 5-semialdehyde
Step 1 of 1: pyrroline-5-carboxylate reductase (EC 1.5.1.2). Genes: proC (GGR06_003507, A0A840D5F4)
  L-proline + NAD(+) = (S)-1-pyrroline-5-carboxylate + NADH + 2 H(+) [RHEA:14105]
  L-proline + NADP(+) = (S)-1-pyrroline-5-carboxylate + NADPH + 2 H(+) [RHEA:14109]
